# Peptidoglycan biosynthesis - Sphingomonas xanthus
KEGG pathway sxa00550
Organism: Sphingomonas xanthus (Prokaryotes > Bacteria > Alphaproteobacteria > Sphingomonas)
Projected from a reference pathway through KEGG orthologs, so not all of it need apply to this organism.
Class: Metabolism > Glycan biosynthesis and metabolism

Peptidoglycan is a macromolecule made of long aminosugar strands cross-linked by short peptides. It forms the cell wall in bacteria surrounding the cytoplasmic membrane. The glycan strands are typically comprised of repeating N-acetylglucosamine (GlcNAc) and N-acetylmuramic acid (MurNAc) disaccharides. Each MurNAc is linked to a peptide of three to five amino acid residues. Disaccharide subunits are first assembled on the cytoplasmic side of the bacterial membrane on a polyisoprenoid anchor (lipid I and II). Polymerization of disaccharide subunits by transglycosylases and cross-linking of glycan strands by transpeptidases occur on the other side of the membrane. Bacterial cell wall biosynthesis inhibitors form a major class of antibiotics.

Reactions
UDP-N-acetyl-alpha-D-glucosamine => UDP-N-acetyl-3-(1-carboxyvinyl)-D-glucosamine. Phosphoenolpyruvate + UDP-N-acetyl-alpha-D-glucosamine <=> UDP-N-acetyl-3-(1-carboxyvinyl)-D-glucosamine + Orthophosphate (R00660, EC 2.5.1.7). Catalysed by UDP-N-acetylglucosamine 1-carboxyvinyltransferase: murA (FMM02_07530).
UDP-N-acetyl-3-(1-carboxyvinyl)-D-glucosamine => UDP-N-acetylmuramate. UDP-N-acetylmuramate + NAD+ <=> UDP-N-acetyl-3-(1-carboxyvinyl)-D-glucosamine + NADH + H+ (R03191, EC 1.3.1.98). Catalysed by UDP-N-acetylmuramate dehydrogenase: murB (FMM02_03760).
UDP-N-acetylmuramate => UDP-N-acetylmuramoyl-L-alanine. ATP + UDP-N-acetylmuramate + L-Alanine <=> ADP + Orthophosphate + UDP-N-acetylmuramoyl-L-alanine (R03193, EC 6.3.2.8). Catalysed by UDP-N-acetylmuramate--alanine ligase: FMM02_03765, FMM02_08850.
UDP-N-acetylmuramoyl-L-alanine => UDP-N-acetylmuramoyl-L-alanyl-D-glutamate. ATP + UDP-N-acetylmuramoyl-L-alanine + D-Glutamate <=> ADP + Orthophosphate + UDP-N-acetylmuramoyl-L-alanyl-D-glutamate (R02783, EC 6.3.2.9). Catalysed by UDP-N-acetylmuramoylalanine--D-glutamate ligase: murD (FMM02_03780).
UDP-N-acetylmuramoyl-L-alanyl-gamma-D-glutamyl-L-lysine + D-Alanyl-D-alanine => UDPMurNAc(oyl-L-Ala-D-gamma-Glu-L-Lys-D-Ala-D-Ala). ATP + UDP-N-acetylmuramoyl-L-alanyl-gamma-D-glutamyl-L-lysine + D-Alanyl-D-alanine <=> ADP + Orthophosphate + UDPMurNAc(oyl-L-Ala-D-gamma-Glu-L-Lys-D-Ala-D-Ala) (R04573, EC 6.3.2.10). Catalysed by UDP-N-acetylmuramoyl-tripeptide--D-alanyl-D-alanine ligase: FMM02_03790.
UDPMurNAc(oyl-L-Ala-D-gamma-Glu-L-Lys-D-Ala-D-Ala) + di-trans,poly-cis-Undecaprenyl phosphate => MurAc(oyl-L-Ala-D-gamma-Glu-L-Lys-D-Ala-D-Ala)-diphospho-undecaprenol. UDPMurNAc(oyl-L-Ala-D-gamma-Glu-L-Lys-D-Ala-D-Ala) + di-trans,poly-cis-Undecaprenyl phosphate <=> UMP + MurAc(oyl-L-Ala-D-gamma-Glu-L-Lys-D-Ala-D-Ala)-diphospho-undecaprenol (R05629, EC 2.7.8.13). Catalysed by phospho-N-acetylmuramoyl-pentapeptide-transferase: FMM02_03785.
MurAc(oyl-L-Ala-D-gamma-Glu-L-Lys-D-Ala-D-Ala)-diphospho-undecaprenol => Undecaprenyl-diphospho-N-acetylmuramoyl-(N-acetylglucosamine)-L-alanyl-gamma-D-glutamyl-L-lysyl-D-alanyl-D-alanine. MurAc(oyl-L-Ala-D-gamma-Glu-L-Lys-D-Ala-D-Ala)-diphospho-undecaprenol + UDP-N-acetyl-alpha-D-glucosamine <=> Undecaprenyl-diphospho-N-acetylmuramoyl-(N-acetylglucosamine)-L-alanyl-gamma-D-glutamyl-L-lysyl-D-alanyl-D-alanine + UDP (R05662, EC 2.4.1.227). Catalysed by UDP-N-acetylglucosamine--N-acetylmuramyl-(pentapeptide) pyrophosphoryl-undecaprenol N-acetylglucosamine transferase: murG (FMM02_03770).
UDP-N-acetylmuramoyl-L-alanyl-D-glutamate => UDP-N-acetylmuramoyl-L-alanyl-gamma-D-glutamyl-meso-2,6-diaminopimelate. ATP + UDP-N-acetylmuramoyl-L-alanyl-D-glutamate + meso-2,6-Diaminoheptanedioate <=> ADP + Orthophosphate + UDP-N-acetylmuramoyl-L-alanyl-gamma-D-glutamyl-meso-2,6-diaminopimelate (R02788, EC 6.3.2.13). Catalysed by UDP-N-acetylmuramoyl-L-alanyl-D-glutamate--2,6-diaminopimelate ligase: FMM02_03795.
UDP-N-acetylmuramoyl-L-alanyl-gamma-D-glutamyl-meso-2,6-diaminopimelate + D-Alanyl-D-alanine => UDP-N-acetylmuramoyl-L-alanyl-D-glutamyl-6-carboxy-L-lysyl-D-alanyl-D-alanine. ATP + UDP-N-acetylmuramoyl-L-alanyl-gamma-D-glutamyl-meso-2,6-diaminopimelate + D-Alanyl-D-alanine <=> ADP + Orthophosphate + UDP-N-acetylmuramoyl-L-alanyl-D-glutamyl-6-carboxy-L-lysyl-D-alanyl-D-alanine (R04617, EC 6.3.2.10). Catalysed by UDP-N-acetylmuramoyl-tripeptide--D-alanyl-D-alanine ligase: FMM02_03790.
UDP-N-acetylmuramoyl-L-alanyl-D-glutamyl-6-carboxy-L-lysyl-D-alanyl-D-alanine + di-trans,poly-cis-Undecaprenyl phosphate => Undecaprenyl-diphospho-N-acetylmuramoyl-L-alanyl-D-glutamyl-meso-2,6-diaminopimeloyl-D-alanyl-D-alanine. UDP-N-acetylmuramoyl-L-alanyl-D-glutamyl-6-carboxy-L-lysyl-D-alanyl-D-alanine + di-trans,poly-cis-Undecaprenyl phosphate <=> UMP + Undecaprenyl-diphospho-N-acetylmuramoyl-L-alanyl-D-glutamyl-meso-2,6-diaminopimeloyl-D-alanyl-D-alanine (R05630, EC 2.7.8.13). Catalysed by phospho-N-acetylmuramoyl-pentapeptide-transferase: FMM02_03785.
Undecaprenyl-diphospho-N-acetylmuramoyl-L-alanyl-D-glutamyl-meso-2,6-diaminopimeloyl-D-alanyl-D-alanine => Undecaprenyl-diphospho-N-acetylmuramoyl-(N-acetylglucosamine)-L-alanyl-D-glutamyl-meso-2,6-diaminopimeloyl-D-alanyl-D-alanine. Undecaprenyl-diphospho-N-acetylmuramoyl-L-alanyl-D-glutamyl-meso-2,6-diaminopimeloyl-D-alanyl-D-alanine + UDP-N-acetyl-alpha-D-glucosamine <=> Undecaprenyl-diphospho-N-acetylmuramoyl-(N-acetylglucosamine)-L-alanyl-D-glutamyl-meso-2,6-diaminopimeloyl-D-alanyl-D-alanine + UDP (R05032, EC 2.4.1.227). Catalysed by UDP-N-acetylglucosamine--N-acetylmuramyl-(pentapeptide) pyrophosphoryl-undecaprenol N-acetylglucosamine transferase: murG.
UDP-N-acetyl-3-(1-carboxyvinyl)-D-glucosamine => UDP-N-acetylmuramate. UDP-N-acetylmuramate + NADP+ <=> UDP-N-acetyl-3-(1-carboxyvinyl)-D-glucosamine + NADPH + H+ (R03192, EC 1.3.1.98). Catalysed by UDP-N-acetylmuramate dehydrogenase: murB.
D-Alanine <=> D-Alanyl-D-alanine. ATP + 2 D-Alanine <=> ADP + Orthophosphate + D-Alanyl-D-alanine (R01150, EC 6.3.2.4). Catalysed by D-alanine-D-alanine ligase: FMM02_03755.
trans,trans-Farnesyl diphosphate => di-trans,poly-cis-Undecaprenyl diphosphate. trans,trans-Farnesyl diphosphate + 8 Isopentenyl diphosphate <=> di-trans,poly-cis-Undecaprenyl diphosphate + 8 Diphosphate (R06447, EC 2.5.1.31). Catalysed by undecaprenyl diphosphate synthase: uppS (FMM02_00790).
di-trans,poly-cis-Undecaprenyl diphosphate => di-trans,poly-cis-Undecaprenyl phosphate. di-trans,poly-cis-Undecaprenyl diphosphate + H2O <=> di-trans,poly-cis-Undecaprenyl phosphate + Orthophosphate (R05627, EC 3.6.1.27). Catalysed by undecaprenyl-diphosphatase: FMM02_04205.

Other genes on the map
mtgA (FMM02_00860): monofunctional biosynthetic peptidoglycan transglycosylase [K03814; EC 2.4.99.28]
FMM02_02930: PBP1A family penicillin-binding protein [K05366; EC 2.4.99.28, 3.4.16.4]
FMM02_06055: PBP1A family penicillin-binding protein [K05366; EC 2.4.99.28, 3.4.16.4]
FMM02_09045: PBP1A family penicillin-binding protein [K05366; EC 2.4.99.28, 3.4.16.4]
FMM02_03775: cell division protein FtsW [K03588; EC 2.4.99.28]
rodA (FMM02_01175): rod shape-determining protein RodA [K05837; EC 2.4.99.28]
mrdA (FMM02_01170): penicillin-binding protein 2 [K05515; EC 3.4.16.4]
FMM02_03800: penicillin-binding protein 2 [K03587; EC 3.4.16.4]
FMM02_00710: D-alanyl-D-alanine carboxypeptidase [K07258; EC 3.4.16.4]
